A KEGG organism pathway
Organism: Duganella dendranthematis (Prokaryotes > Bacteria > Betaproteobacteria > Duganella)
Genes are placed on KEGG's reference pathway by orthology. The organism may not use every step.

Reaction sequence 1:
(1) Phosphoenolpyruvate + D-Erythrose 4-phosphate => 2-Dehydro-3-deoxy-D-arabino-heptonate 7-phosphate. Phosphoenolpyruvate + D-Erythrose 4-phosphate + H2O <=> 2-Dehydro-3-deoxy-D-arabino-heptonate 7-phosphate + Orthophosphate (R01826, EC 2.5.1.54). Catalysed by 3-deoxy-7-phosphoheptulonate synthase: HH213_06150, aroG (HH213_17640).
(2) 2-Dehydro-3-deoxy-D-arabino-heptonate 7-phosphate => 3-Dehydroquinate. 2-Dehydro-3-deoxy-D-arabino-heptonate 7-phosphate <=> 3-Dehydroquinate + Orthophosphate (R03083, EC 4.2.3.4). Catalysed by shikimate kinase / 3-dehydroquinate synthase: aroB (HH213_13460).
(3) 3-Dehydroquinate <=> 3-Dehydroshikimate. 3-Dehydroquinate <=> 3-Dehydroshikimate + H2O (R03084, EC 4.2.1.10). Catalysed by 3-dehydroquinate dehydratase II: aroQ (HH213_06705).
(4) 3-Dehydroshikimate <=> Shikimate. Shikimate + NADP+ <=> 3-Dehydroshikimate + NADPH + H+ (R02413, EC 1.1.1.25). Catalysed by shikimate dehydrogenase: aroE (HH213_06660).
(5) Shikimate => Shikimate 3-phosphate. ATP + Shikimate <=> ADP + Shikimate 3-phosphate (R02412, EC 2.7.1.71). Catalysed by shikimate kinase / 3-dehydroquinate synthase: aroB.
(6) Shikimate 3-phosphate <=> 5-O-(1-Carboxyvinyl)-3-phosphoshikimate. Phosphoenolpyruvate + Shikimate 3-phosphate <=> Orthophosphate + 5-O-(1-Carboxyvinyl)-3-phosphoshikimate (R03460, EC 2.5.1.19). Catalysed by 3-phosphoshikimate 1-carboxyvinyltransferase: aroA (HH213_19025).
(7) 5-O-(1-Carboxyvinyl)-3-phosphoshikimate => Chorismate. 5-O-(1-Carboxyvinyl)-3-phosphoshikimate <=> Chorismate + Orthophosphate (R01714, EC 4.2.3.5). Catalysed by chorismate synthase: aroC (HH213_24660).

Reaction sequence 2:
(1) Chorismate => Anthranilate. Chorismate + Ammonia <=> Anthranilate + Pyruvate + H2O (R00985, EC 4.1.3.27). Catalysed by anthranilate synthase component I: HH213_14645; anthranilate synthase component II: HH213_14640. Alternatively: Chorismate + L-Glutamine <=> Anthranilate + Pyruvate + L-Glutamate (R00986, EC 4.1.3.27). Catalysed by anthranilate synthase component I: HH213_14645; anthranilate synthase component II: HH213_14640.
(2) Anthranilate <=> N-(5-Phospho-D-ribosyl)anthranilate. N-(5-Phospho-D-ribosyl)anthranilate + Diphosphate <=> Anthranilate + 5-Phospho-alpha-D-ribose 1-diphosphate (R01073, EC 2.4.2.18). Catalysed by anthranilate phosphoribosyltransferase: trpD (HH213_14635).
(3) N-(5-Phospho-D-ribosyl)anthranilate <=> 1-(2-Carboxyphenylamino)-1-deoxy-D-ribulose 5-phosphate (R03509, EC 5.3.1.24). Catalysed by phosphoribosylanthranilate isomerase: HH213_03185.
(4) 1-(2-Carboxyphenylamino)-1-deoxy-D-ribulose 5-phosphate <=> Indoleglycerol phosphate. 1-(2-Carboxyphenylamino)-1-deoxy-D-ribulose 5-phosphate <=> Indoleglycerol phosphate + CO2 + H2O (R03508, EC 4.1.1.48). Catalysed by indole-3-glycerol phosphate synthase: trpC (HH213_14625).
(5) Indoleglycerol phosphate <=> L-Tryptophan. L-Serine + Indoleglycerol phosphate <=> L-Tryptophan + D-Glyceraldehyde 3-phosphate + H2O (R02722, EC 4.2.1.20). Catalysed by tryptophan synthase alpha chain: HH213_03175; tryptophan synthase beta chain: trpB (HH213_03180).

Reaction sequence 3:
(1) Chorismate <=> Prephenate (R01715, EC 5.4.99.5). Catalysed by chorismate mutase / prephenate dehydratase: pheA (HH213_19010).
(2) Prephenate => Phenylpyruvate. Prephenate <=> Phenylpyruvate + H2O + CO2 (R01373, EC 4.2.1.51). Catalysed by chorismate mutase / prephenate dehydratase: pheA.
(3) Phenylpyruvate <=> L-Phenylalanine. L-Phenylalanine + 2-Oxoglutarate <=> Phenylpyruvate + L-Glutamate (R00694, EC 2.6.1.57, 2.6.1.9). Catalysed by histidinol-phosphate aminotransferase: HH213_10335, HH213_19015, HH213_24250; aromatic-amino-acid transaminase: HH213_02245.

Reaction sequence 4:
(1) Chorismate <=> Prephenate. Reaction R01715 (pheA), as in step 1 of reaction sequence 3.
(2) Prephenate <=> 3-(4-Hydroxyphenyl)pyruvate. Prephenate + NAD+ <=> 3-(4-Hydroxyphenyl)pyruvate + CO2 + NADH + H+ (R01728, EC 1.3.1.12). Catalysed by prephenate dehydrogenase: HH213_19020.
(3) 3-(4-Hydroxyphenyl)pyruvate <=> L-Tyrosine. L-Tyrosine + 2-Oxoglutarate <=> 3-(4-Hydroxyphenyl)pyruvate + L-Glutamate (R00734, EC 2.6.1.57, 2.6.1.9). Catalysed by histidinol-phosphate aminotransferase: HH213_10335, HH213_19015, HH213_24250; aromatic-amino-acid transaminase: HH213_02245.

Further reactions:
- Prephenate => L-Arogenate. Oxaloacetate + L-Arogenate <=> L-Aspartate + Prephenate (R01731, EC 2.6.1.57). Catalysed by aromatic-amino-acid transaminase: HH213_02245.
- L-Arogenate => L-Phenylalanine. L-Arogenate <=> L-Phenylalanine + H2O + CO2 (R00691, EC 4.2.1.51). Catalysed by chorismate mutase / prephenate dehydratase: pheA.
- Indoleglycerol phosphate <=> Indole. Indoleglycerol phosphate <=> Indole + D-Glyceraldehyde 3-phosphate (R02340, EC 4.2.1.20). Catalysed by tryptophan synthase alpha chain: HH213_03175; tryptophan synthase beta chain: trpB.
- Indole => L-Tryptophan. L-Serine + Indole <=> L-Tryptophan + H2O (R00674, EC 4.2.1.20). Catalysed by tryptophan synthase alpha chain: HH213_03175; tryptophan synthase beta chain: trpB.

The pathway described above: Phenylalanine, tyrosine and tryptophan biosynthesis - Duganella dendranthematis
KEGG pathway dug00400
Class: Metabolism > Amino acid metabolism

Modules complete in this genome:
- Shikimate pathway, phosphoenolpyruvate + erythrose-4P => chorismate (M00022)
- Tryptophan biosynthesis, chorismate => tryptophan (M00023)
- Phenylalanine biosynthesis, chorismate => phenylpyruvate => phenylalanine (M00024)
- Tyrosine biosynthesis, chorismate => HPP => tyrosine (M00025)
